5,6,7,8-tetrahydromethanopterin biosynthesis in Methanothermobacter thermautotrophicus str. Delta H

Class: Cofactor biosynthesis. Proteins placed by automatic annotation (unreviewed entries).

Member: dihydroneopterin aldolase (EC 4.1.2.25). Genes: mptD (MTH_1031, O27110)
  7,8-dihydroneopterin = 6-hydroxymethyl-7,8-dihydropterin + glycolaldehyde [RHEA:10540]
